Pathway: O-Antigen nucleotide sugar biosynthesis - Luteitalea pratensis
KEGG pathway abac00541
Organism: Luteitalea pratensis (Prokaryotes > Bacteria > Acidobacteriota > Luteitalea)
The steps and any description are KEGG's general ones. This genome's genes are matched to them by orthology.
Class: Metabolism > Glycan biosynthesis and metabolism

ADP-LDmanHep biosynthesis, sedoheptulose-7P => ADP-LDmanHep (module M00064, complete in this genome)
(1) Sedoheptulose 7-phosphate <=> D-glycero-beta-D-manno-Heptose 7-phosphate (R05645, EC 5.3.1.28). Catalysed by D-sedoheptulose 7-phosphate isomerase: gmhA_1 (LuPra_04959), gmhA_2 (LuPra_04979).
(2) D-glycero-beta-D-manno-Heptose 7-phosphate => D-glycero-beta-D-manno-Heptose 1,7-bisphosphate. ATP + D-glycero-beta-D-manno-Heptose 7-phosphate <=> ADP + D-glycero-beta-D-manno-Heptose 1,7-bisphosphate (R05646, EC 2.7.1.167). Catalysed by D-glycero-beta-D-manno-heptose-7-phosphate kinase: hldE_1 (LuPra_04927), hldE_3 (LuPra_05052).
(3) D-glycero-beta-D-manno-Heptose 1,7-bisphosphate => D-glycero-beta-D-manno-Heptose 1-phosphate. D-glycero-beta-D-manno-Heptose 1,7-bisphosphate + H2O <=> D-glycero-beta-D-manno-Heptose 1-phosphate + Orthophosphate (R05647, EC 3.1.3.82). Catalysed by D-glycero-D-manno-heptose 1,7-bisphosphate phosphatase: gmhB (LuPra_04960).
(4) D-glycero-beta-D-manno-Heptose 1-phosphate => ADP-D-glycero-beta-D-manno-heptose. ATP + D-glycero-beta-D-manno-Heptose 1-phosphate <=> Diphosphate + ADP-D-glycero-beta-D-manno-heptose (R05644, EC 2.7.7.70). Catalysed by D-glycero-beta-D-manno-heptose 1-phosphate adenylyltransferase: hldE_2 (LuPra_05051), hldE_4 (LuPra_06306).
(5) ADP-D-glycero-beta-D-manno-heptose <=> ADP-L-glycero-beta-D-manno-heptose (R05176, EC 5.1.3.20). Catalysed by ADP-L-glycero-D-manno-heptose 6-epimerase: hldD (LuPra_02842).

CMP-KDO biosynthesis, ribulose-5P => CMP-KDO (module M00063, complete in this genome)
(1) D-Ribulose 5-phosphate <=> D-Arabinose 5-phosphate. D-Arabinose 5-phosphate <=> D-Ribulose 5-phosphate (R01530, EC 5.3.1.13). Catalysed by arabinose-5-phosphate isomerase: kdsD (LuPra_04168).
(2) D-Arabinose 5-phosphate => 3-Deoxy-D-manno-octulosonate 8-phosphate. 3-Deoxy-D-manno-octulosonate 8-phosphate + Orthophosphate <=> Phosphoenolpyruvate + D-Arabinose 5-phosphate + H2O (R03254, EC 2.5.1.55). Catalysed by 2-dehydro-3-deoxyphosphooctonate aldolase (KDO 8-P synthase): kdsA (LuPra_04167).
(3) 3-Deoxy-D-manno-octulosonate 8-phosphate => 3-Deoxy-D-manno-octulosonate. 3-Deoxy-D-manno-octulosonate 8-phosphate + H2O <=> 3-Deoxy-D-manno-octulosonate + Orthophosphate (R03350, EC 3.1.3.45). Catalysed by 3-deoxy-D-manno-octulosonate 8-phosphate phosphatase (KDO 8-P phosphatase): kdsC (LuPra_04169).
(4) 3-Deoxy-D-manno-octulosonate => CMP-3-deoxy-D-manno-octulosonate. CTP + 3-Deoxy-D-manno-octulosonate <=> Diphosphate + CMP-3-deoxy-D-manno-octulosonate (R03351, EC 2.7.7.38). Catalysed by 3-deoxy-manno-octulosonate cytidylyltransferase (CMP-KDO synthetase): kdsB (LuPra_04165).

dTDP-L-Rha biosynthesis, Glc-1P => dTDP-L-Rha (module M00793, complete in this genome)
(1) D-Glucose 1-phosphate => dTDP-glucose. dTTP + D-Glucose 1-phosphate <=> Diphosphate + dTDP-glucose (R02328, EC 2.7.7.24). Catalysed by glucose-1-phosphate thymidylyltransferase: rmlA1 (LuPra_03290).
(2) dTDP-glucose => dTDP-4-oxo-6-deoxy-D-glucose. dTDP-glucose <=> dTDP-4-oxo-6-deoxy-D-glucose + H2O (R06513, EC 4.2.1.46). Catalysed by dTDP-glucose 4,6-dehydratase: LuPra_03844, rfbB (LuPra_04939).
(3) dTDP-4-oxo-6-deoxy-D-glucose <=> dTDP-4-dehydro-beta-L-rhamnose (R06514, EC 5.1.3.13). Catalysed by dTDP-4-dehydrorhamnose 3,5-epimerase: rfbC (LuPra_03289).
(4) dTDP-4-dehydro-beta-L-rhamnose => dTDP-L-rhamnose. dTDP-L-rhamnose + NADP+ <=> dTDP-4-dehydro-beta-L-rhamnose + NADPH + H+ (R02777, EC 1.1.1.133). Catalysed by dTDP-4-dehydrorhamnose reductase: strL (LuPra_04973), rmlD (LuPra_04996).

GDP-D-Rha biosynthesis, GDP-Man => GDP-D-Rha (module M01018, complete in this genome)
(1) GDP-mannose => GDP-4-dehydro-6-deoxy-D-mannose. GDP-mannose <=> GDP-4-dehydro-6-deoxy-D-mannose + H2O (R00888, EC 4.2.1.47). Catalysed by GDPmannose 4,6-dehydratase: gmd (LuPra_04989).
(2) GDP-4-dehydro-6-deoxy-D-mannose => GDP-6-deoxy-D-mannose. GDP-6-deoxy-D-mannose + NAD+ <=> GDP-4-dehydro-6-deoxy-D-mannose + NADH + H+ (R03397, EC 1.1.1.281). Catalysed by GDP-4-dehydro-6-deoxy-D-mannose reductase: rmd (LuPra_05853). Alternatively: GDP-6-deoxy-D-mannose + NADP+ <=> GDP-4-dehydro-6-deoxy-D-mannose + NADPH + H+ (R03399, EC 1.1.1.281). Catalysed by GDP-4-dehydro-6-deoxy-D-mannose reductase: rmd.

GDP-DDmanHep biosynthesis, sedoheptulose-7P => GDP-DDmanHep (module M01028, partly present)
(1) Sedoheptulose 7-phosphate <=> D-glycero-alpha-D-manno-Heptose 7-phosphate (R09769, EC 5.3.1.28). Catalysed by D-sedoheptulose 7-phosphate isomerase: gmhA_1, gmhA_2.
(2) D-glycero-alpha-D-manno-Heptose 7-phosphate => D-glycero-alpha-D-manno-Heptose 1,7-bisphosphate. D-glycero-alpha-D-manno-Heptose 7-phosphate + ATP <=> D-glycero-alpha-D-manno-Heptose 1,7-bisphosphate + ADP (R09770, EC 2.7.1.168). Catalysed by D-glycero-alpha-D-manno-heptose-7-phosphate kinase: LuPra_03128, LuPra_04981.
(3) D-glycero-alpha-D-manno-Heptose 1,7-bisphosphate => D-glycero-alpha-D-manno-Heptose 1-phosphate. D-glycero-alpha-D-manno-Heptose 1,7-bisphosphate + H2O <=> D-glycero-alpha-D-manno-Heptose 1-phosphate + Orthophosphate (R09771, EC 3.1.3.83). Catalysed by D-glycero-D-manno-heptose 1,7-bisphosphate phosphatase: gmhB.
(4) D-glycero-alpha-D-manno-Heptose 1-phosphate => GDP-D-glycero-alpha-D-manno-heptose. Reaction R09772. No gene is listed for this step.

Further reactions
- UDP-glucose => UDP-glucuronate. UDP-glucose + H2O + 2 NAD+ <=> UDP-glucuronate + 2 NADH + 2 H+ (R00286, EC 1.1.1.22). Catalysed by UDPglucose 6-dehydrogenase: tuaD_1 (LuPra_03837), tuaD_2 (LuPra_04984).
- CDP-3,6-dideoxy-D-glucose <=> CDP-3,6-dideoxy-D-mannose (R04266, EC 5.1.3.10). Catalysed by CDP-paratose 2-epimerase: rfbE_1 (LuPra_04958), rfbE_2 (LuPra_04961).
- UDP-N-acetyl-alpha-D-glucosamine => UDP-N-acetyl-2-amino-2-deoxy-D-glucuronate. UDP-N-acetyl-alpha-D-glucosamine + 2 NAD+ + H2O <=> UDP-N-acetyl-2-amino-2-deoxy-D-glucuronate + 2 NADH + 2 H+ (R00421, EC 1.1.1.136). Catalysed by UDP-N-acetyl-D-glucosamine dehydrogenase: wbpA (LuPra_03281).
- UDP-N-acetyl-2-amino-2-deoxy-D-glucuronate => UDP-2-acetamido-2-deoxy-alpha-D-ribo-hex-3-uluronate. UDP-N-acetyl-2-amino-2-deoxy-D-glucuronate + NAD+ <=> UDP-2-acetamido-2-deoxy-alpha-D-ribo-hex-3-uluronate + NADH + H+ (R10140, EC 1.1.1.335). Catalysed by UDP-N-acetyl-2-amino-2-deoxyglucuronate dehydrogenase: afr_4 (LuPra_02895).
- GDP-4-dehydro-6-deoxy-D-mannose => GDP-L-fucose. GDP-L-fucose + NADP+ <=> GDP-4-dehydro-6-deoxy-D-mannose + NADPH + H+ (R05692, EC 1.1.1.271). Catalysed by GDP-L-fucose synthase: fcl (LuPra_06258).
- UDP-N-acetyl-alpha-D-glucosamine <=> UDP-N-acetyl-D-mannosamine (R00420, EC 5.1.3.14). Catalysed by UDP-N-acetylglucosamine 2-epimerase (non-hydrolysing): wbpI (LuPra_04971).
- D-Mannose 1-phosphate <=> GDP-mannose. GTP + D-Mannose 1-phosphate <=> Diphosphate + GDP-mannose (R00885, EC 2.7.7.13). Catalysed by mannose-1-phosphate guanylyltransferase: rfbF_1 (LuPra_03754), glgC_3 (LuPra_04798).
- D-Glucose 1-phosphate <=> UDP-glucose. UTP + D-Glucose 1-phosphate <=> Diphosphate + UDP-glucose (R00289, EC 2.7.7.9). Catalysed by UTP--glucose-1-phosphate uridylyltransferase: gtaB (LuPra_00012).
- N-Acetyl-alpha-D-glucosamine 1-phosphate => UDP-N-acetyl-alpha-D-glucosamine. UTP + N-Acetyl-alpha-D-glucosamine 1-phosphate <=> Diphosphate + UDP-N-acetyl-alpha-D-glucosamine (R00416, EC 2.7.7.23). Catalysed by bifunctional UDP-N-acetylglucosamine pyrophosphorylase / glucosamine-1-phosphate N-acetyltransferase: glmU (LuPra_00008).

Modules complete in this genome
- CMP-KDO biosynthesis, ribulose-5P => CMP-KDO (M00063)
- ADP-LDmanHep biosynthesis, sedoheptulose-7P => ADP-LDmanHep (M00064)
- dTDP-L-Rha biosynthesis, Glc-1P => dTDP-L-Rha (M00793)
- GDP-L-Fuc biosynthesis, GDP-Man => GDP-L-Fuc (M01016)
- GDP-D-Rha biosynthesis, GDP-Man => GDP-D-Rha (M01018)
